A KEGG organism pathway
Organism: Pandoraea oxalativorans (Prokaryotes > Bacteria > Betaproteobacteria > Pandoraea)
Genes are placed on KEGG's reference pathway by orthology. The organism may not use every step.

## Reaction sequence 1
Step 1: D-Fructose 6-phosphate + D-Glyceraldehyde 3-phosphate <=> D-Erythrose 4-phosphate + D-Xylulose 5-phosphate (R01067, EC 2.2.1.1). Catalysed by transketolase: MB84_01250.
Step 2: D-Erythrose 4-phosphate + D-Fructose 6-phosphate <=> Sedoheptulose 7-phosphate + D-Glyceraldehyde 3-phosphate. Sedoheptulose 7-phosphate + D-Glyceraldehyde 3-phosphate <=> D-Erythrose 4-phosphate + D-Fructose 6-phosphate (R08575, EC 2.2.1.2). Catalysed by transaldolase: MB84_14830.
Step 3: Sedoheptulose 7-phosphate + D-Glyceraldehyde 3-phosphate <=> D-Ribose 5-phosphate + D-Xylulose 5-phosphate (R01641, EC 2.2.1.1). Catalysed by transketolase: MB84_01250.
Step 4: D-Xylulose 5-phosphate <=> D-Ribulose 5-phosphate. D-Ribulose 5-phosphate <=> D-Xylulose 5-phosphate (R01529, EC 5.1.3.1). Catalysed by ribulose-phosphate 3-epimerase: MB84_01815.
Step 5: D-Ribulose 5-phosphate <=> D-Ribose 5-phosphate. D-Ribose 5-phosphate <=> D-Ribulose 5-phosphate (R01056, EC 5.3.1.6). Catalysed by ribose 5-phosphate isomerase A: MB84_14835.

## Reaction sequence 2
Step 1: beta-D-Glucose 6-phosphate => D-Glucono-1,5-lactone 6-phosphate. beta-D-Glucose 6-phosphate + NADP+ <=> D-Glucono-1,5-lactone 6-phosphate + NADPH + H+ (R02736, EC 1.1.1.363, 1.1.1.49). Catalysed by glucose-6-phosphate 1-dehydrogenase: MB84_10295.
Step 2: D-Glucono-1,5-lactone 6-phosphate => 6-Phospho-D-gluconate. D-Glucono-1,5-lactone 6-phosphate + H2O <=> 6-Phospho-D-gluconate (R02035, EC 3.1.1.31). Catalysed by 6-phosphogluconolactonase: MB84_10300.
Step 3: 6-Phospho-D-gluconate => 2-Dehydro-3-deoxy-6-phospho-D-gluconate. 6-Phospho-D-gluconate <=> 2-Dehydro-3-deoxy-6-phospho-D-gluconate + H2O (R02036, EC 4.2.1.12). Catalysed by phosphogluconate dehydratase: MB84_09020, MB84_10290.
Step 4: 2-Dehydro-3-deoxy-6-phospho-D-gluconate <=> D-Glyceraldehyde 3-phosphate + Pyruvate (R05605, EC 4.1.2.14). Catalysed by 2-dehydro-3-deoxyphosphogluconate aldolase / (4S)-4-hydroxy-2-oxoglutarate aldolase: MB84_09025.

## Reaction sequence 3 (genes listed for only part of it)
Step 1: beta-D-Glucose 6-phosphate => D-Glucono-1,5-lactone 6-phosphate. Reaction R02736 (MB84_10295), as in step 1 of reaction sequence 2. Alternatively: beta-D-Glucose 6-phosphate + NAD+ <=> D-Glucono-1,5-lactone 6-phosphate + NADH + H+ (R10907, EC 1.1.1.363). Catalysed by glucose-6-phosphate 1-dehydrogenase: MB84_10295.
Step 2: D-Glucono-1,5-lactone 6-phosphate => 6-Phospho-D-gluconate. Reaction R02035 (MB84_10300), as in step 2 of reaction sequence 2.
Step 3: 6-Phospho-D-gluconate => D-Ribulose 5-phosphate. Reaction R01528 or R10221. No gene is listed for this step.
Step 4: D-Ribulose 5-phosphate <=> D-Xylulose 5-phosphate. Reaction R01529 (MB84_01815), as in step 4 of reaction sequence 1.
Step 5: From the product of step 3: D-Ribulose 5-phosphate <=> D-Ribose 5-phosphate. Reaction R01056 (MB84_14835), as in step 5 of reaction sequence 1.
Step 6: D-Ribose 5-phosphate + D-Xylulose 5-phosphate <=> Sedoheptulose 7-phosphate + D-Glyceraldehyde 3-phosphate. Reaction R01641 (MB84_01250), as in step 3 of reaction sequence 1.
Step 7: Sedoheptulose 7-phosphate + D-Glyceraldehyde 3-phosphate <=> D-Erythrose 4-phosphate + D-Fructose 6-phosphate. Reaction R08575 (MB84_14830), as in step 2 of reaction sequence 1.
Step 8: D-Erythrose 4-phosphate + D-Xylulose 5-phosphate <=> D-Fructose 6-phosphate + D-Glyceraldehyde 3-phosphate. Reaction R01067 (MB84_01250), as in step 1 of reaction sequence 1.
Step 9: D-Fructose 6-phosphate <=> alpha-D-Glucose 6-phosphate. alpha-D-Glucose 6-phosphate <=> D-Fructose 6-phosphate (R13199, EC 5.3.1.9). Catalysed by glucose-6-phosphate isomerase: MB84_18395.
Step 10: alpha-D-Glucose 6-phosphate <=> beta-D-Glucose 6-phosphate (R02739, EC 5.3.1.9). Catalysed by glucose-6-phosphate isomerase: MB84_18395.

## Further reactions
* D-Fructose 1,6-bisphosphate <=> D-Glyceraldehyde 3-phosphate. D-Fructose 1,6-bisphosphate <=> Glycerone phosphate + D-Glyceraldehyde 3-phosphate (R01068, EC 4.1.2.13). Catalysed by fructose-bisphosphate aldolase, class II: MB84_22860.
* D-Ribose 5-phosphate <=> 5-Phospho-alpha-D-ribose 1-diphosphate. ATP + D-Ribose 5-phosphate <=> AMP + 5-Phospho-alpha-D-ribose 1-diphosphate (R01049, EC 2.7.6.1). Catalysed by ribose-phosphate pyrophosphokinase: MB84_07360.
* 2-Dehydro-3-deoxy-D-gluconate => 2-Dehydro-3-deoxy-6-phospho-D-gluconate. ATP + 2-Dehydro-3-deoxy-D-gluconate <=> ADP + 2-Dehydro-3-deoxy-6-phospho-D-gluconate (R01541, EC 2.7.1.45). Catalysed by 2-dehydro-3-deoxygluconokinase: MB84_18775.
* D-Fructose 1,6-bisphosphate => D-Fructose 6-phosphate. D-Fructose 1,6-bisphosphate + H2O <=> D-Fructose 6-phosphate + Orthophosphate (R00762, EC 3.1.3.11). Catalysed by fructose-1,6-bisphosphatase I: MB84_21720.
* alpha-D-Glucose 6-phosphate <=> beta-D-Fructose 6-phosphate (R02740, EC 5.3.1.9). Catalysed by glucose-6-phosphate isomerase: MB84_18395.
* D-Gluconic acid <=> 2-Keto-D-gluconic acid. D-Gluconic acid + NADP+ <=> 2-Keto-D-gluconic acid + NADPH + H+ (R01739, EC 1.1.1.215). Catalysed by glyoxylate/hydroxypyruvate/2-ketogluconate reductase: MB84_09010, MB84_00240.
* D-Gluconic acid => 2-Keto-D-gluconic acid. D-Gluconic acid + FAD <=> 2-Keto-D-gluconic acid + FADH2 (R01741, EC 1.1.99.3). Catalysed by gluconate 2-dehydrogenase alpha chain: MB84_12780; gluconate 2-dehydrogenase gamma chain: MB84_12775.
* alpha-D-Ribose 1-phosphate <=> D-Ribose 5-phosphate (R01057, EC 5.4.2.2). Catalysed by phosphomannomutase / phosphoglucomutase: MB84_00765.
* beta-D-Glucose <=> D-Glucono-1,5-lactone. beta-D-Glucose + NAD+ <=> D-Glucono-1,5-lactone + NADH + H+ (R01520, EC 1.1.1.47). Catalysed by glucose 1-dehydrogenase: MB84_21315.
* beta-D-Glucose <=> D-Glucono-1,5-lactone. beta-D-Glucose + NADP+ <=> D-Glucono-1,5-lactone + NADPH + H+ (R01521, EC 1.1.1.47). Catalysed by glucose 1-dehydrogenase: MB84_21315.
* D-Ribose 1,5-bisphosphate => 5-Phospho-alpha-D-ribose 1-diphosphate. D-Ribose 1,5-bisphosphate + ATP <=> 5-Phospho-alpha-D-ribose 1-diphosphate + ADP (R06836, EC 2.7.4.23). Catalysed by ribose 1,5-bisphosphokinase: MB84_07535.

The pathway described above: Pentose phosphate pathway - Pandoraea oxalativorans
KEGG pathway pox00030
Class: Metabolism > Carbohydrate metabolism

The pentose phosphate pathway is a process of glucose turnover that produces NADPH as reducing equivalents and pentoses as essential parts of nucleotides. There are two different phases in the pathway. One is irreversible oxidative phase in which glucose-6P is converted to ribulose-5P by oxidative decarboxylation, and NADPH is generated. The other is reversible non-oxidative phase in which phosphorylated sugars are interconverted to generate xylulose-5P, ribulose-5P, and ribose-5P. Phosphoribosyl pyrophosphate (PRPP) formed from ribose-5P is an activated compound used in the biosynthesis of histidine and purine/pyrimidine nucleotides. This pathway map also shows the Entner-Doudoroff pathway where 6-P-gluconate is dehydrated and then cleaved into pyruvate and glyceraldehyde-3P.

## Modules complete in this genome
* PRPP biosynthesis, ribose-5P => PRPP (M00005)
* Pentose phosphate pathway, non-oxidative phase, fructose-6P => ribose-5P (M00007)
* Entner-Doudoroff pathway, glucose-6P => glyceraldehyde-3P + pyruvate (M00008)
